Reactions with no subsystem in Treponema pallidum subsp pallidum str Sea 81 4
Subsystem of EMBL GEMs Treponema pallidum subsp pallidum str Sea 81 4, a genome-scale metabolic model of Treponema pallidum subsp pallidum str Sea 81 4. It holds 6 reactions and 3 genes.

1. L-alanine dehydrogenase (ALAD_syn), EC 1.4.1.1
   H+ + NADH + Ammonium + Pyruvate => L-Alanine + H2O + NAD+  (cytosol)

2. Biomass reaction (Growth)
   0.000215957 10-Formyltetrahydrofolate + 0.497466 L-Alanine + 0.000215957 S-Adenosyl-L-methionine + 0.286451 L-Arginine + 0.233442 L-Asparagine + 0.233442 L-Aspartate + 52.4155 ATP + 0.00504062 Calcium + 0.00504062 Chloride + 0.000557809 CoA + 9.68419e-05 Co2+ + 0.129292 CTP + 0.000686609 Cu2+ + 0.0886878 L-Cysteine + 0.0253397 DATP + 0.0261638 DCTP + 0.0261638 DGTP + 0.0253397 DTTP + 0.000215957 FAD + 0.00650293 Fe2+ + 0.00756142 Fe3+ + 0.254849 L-Glutamine + 0.254849 L-Glutamate + 0.59329 Glycine + 0.208303 GTP + 47.0666 H2O + 0.0917461 L-Histidine + 0.281354 L-Isoleucine + 0.189029 Potassium + 0.436303 L-Leucine + 0.332324 L-Lysine + 0.148832 L-Methionine + 0.00840103 Magnesium + 0.000215957 5,10-Methylenetetrahydrofolate + 0.000669178 Mn2+ + 9.68419e-05 Menaquinol 8 + 0.00177318 NAD+ + 0.000432883 NADP+ + 0.179414 L-Phenylalanine + 0.214074 L-Proline + 0.000215957 Pyridoxal 5'-phosphate + 0.000215957 Riboflavin + 0.208977 L-Serine + 0.004201 Sulfate + 0.000215957 5,6,7,8-Tetrahydrofolate + 0.000215957 Thiamine diphosphate + 0.245675 L-Threonine + 0.0550478 L-Tryptophan + 0.133541 L-Tyrosine + 0.0968419 Undecaprenyl-diphospho-N-acetylmuramoyl-(N-acetylglucosamine)-L-ala-D-glu-meso-2,6-diaminopimeloyl-D-ala-D-ala + 0.139553 UTP + 0.409798 L-Valine + 0.000330231 Zinc => 52.2462 ADP + 52.2462 H+ + 52.242 Phosphate + 0.749462 Diphosphate  (cytosol)

3. Ferredoxin : nadp reductase (FRNDPR2r_1)
   H+ + NADH + 2 NADP+ + Ferredoxin (reduced form 4:2) => NAD+ + 2 NADPH + Ferredoxin (oxidized form 4:2)  (cytosol)
   Genes: WP_010882180.1

4. Nicotinate phosphoribosyltransferase (NCTPPRT)
   Nicotinate D-ribonucleotide + Diphosphate <=> H+ + Nicotinate + 5-Phospho-alpha-D-ribose 1-diphosphate  (cytosol)
   Genes: WP_010882074.1

5. Phosphoglycerate kinase (PGK_1)
   3-Phospho-D-glyceroyl phosphate + ADP <=> 3-Phospho-D-glycerate + ATP  (cytosol)
   Genes: WP_010881985.1

6. SCYSSL (SCYSSL_1)
   2 Reduced glutathione + S-Sulfo-L-cysteine <=> L-Cysteine + Oxidized glutathione + H+ + Sulfite  (cytosol)

Genes: WP_010882180.1, WP_010882074.1, WP_010881985.1